# Photosynthesis > photophosphorylation > photosystem II > photosynthetic acclimation > non-photochemical quenching (NPQ) > qE/qZ-type quenching > xanthophyll cycle

Organism: Oryza alta
Source: MapMan bin assignment (PLAZA 5.0)

Photosynthesis > photophosphorylation > photosystem II > photosynthetic acclimation > non-photochemical quenching (NPQ) > qE/qZ-type quenching > xanthophyll cycle > violaxanthin de-epoxidase (VDE) (2):
- GWHGAZTO029155
- GWHGAZTO078836

Photosynthesis > photophosphorylation > photosystem II > photosynthetic acclimation > non-photochemical quenching (NPQ) > qE/qZ-type quenching > xanthophyll cycle > zeaxanthin epoxidase (ZEP) (2):
- GWHGAZTO079503
- GWHGAZTO029813

Identifier: 1.1.1.5.3.1.2
Parent bin: Photosynthesis > photophosphorylation > photosystem II > photosynthetic acclimation > non-photochemical quenching (NPQ) > qE/qZ-type quenching
Child terms with annotated genes: Photosynthesis > photophosphorylation > photosystem II > photosynthetic acclimation > non-photochemical quenching (NPQ) > qE/qZ-type quenching > xanthophyll cycle > violaxanthin de-epoxidase (VDE) (2); Photosynthesis > photophosphorylation > photosystem II > photosynthetic acclimation > non-photochemical quenching (NPQ) > qE/qZ-type quenching > xanthophyll cycle > zeaxanthin epoxidase (ZEP) (2)
